Organism: Lonicera japonica
Source: MapMan bin assignment (PLAZA 5.0)

Dolichol-phosphate biosynthesis (5):
Lj1A206T59, Lj2A1081T43, Lj2A76T77, Lj5A188T38, Lj5C198G20

DPMS dolichol-phosphate-mannose synthase complex (2):
Lj2C1126T3, Lj4A11G65

Dolichol-phosphate-glucose synthase (1):
Lj8A84T90

Oligosaccharide precursor assembly (15):
Lj1A1122T44, Lj1A1183G70, Lj1C587G1, Lj1C808G13, Lj2A390G27, Lj2A443T58, Lj2C1190T13, Lj3C968G10, Lj7A473T46, Lj8A149T49, Lj8A44G33, Lj8A64T49, Lj9A550G69, Lj9A554T27, Lj9C683G9

Oligosaccharyl transferase (OST) complex (10):
Lj4C6T3, Lj4C195G12, Lj9A413T51, Lj1A1226T40, Lj5C200G5, Lj7C662T16, Lj2A272T65, Lj2C447T14, Lj1C68G8, Lj8C595G4

Complex maturation (16):
Lj1A883T40, Lj1P796T26, Lj4A470G19, Lj4A826T51, Lj5A171G135, Lj5A171G136, Lj5A209T84, Lj5A24G44, Lj6A294G9, Lj6C825T6, Lj7A407G44, Lj8A175T74, Lj8P135T89, Lj9C358T1, Lj9C541G21, Lju41A14G27

Paucimannosidic formation (8):
Lj1A640T53, Lj1A640T54, Lj1A648G45, Lj1C573G6, Lj1C640G1, Lj1C648T6, Lj1C931G7, Lj9A618T88

MapMan bin: Protein modification > glycosylation > N-linked glycosylation
Identifier: 18.1.1
Parent bin: Protein modification > glycosylation
Child terms with annotated genes: Protein modification > glycosylation > N-linked glycosylation > dolichol-phosphate biosynthesis (5); Protein modification > glycosylation > N-linked glycosylation > DPMS dolichol-phosphate-mannose synthase complex (2); Protein modification > glycosylation > N-linked glycosylation > dolichol-phosphate-glucose synthase (ALG5) (1); Protein modification > glycosylation > N-linked glycosylation > dolichol-phosphate-linked oligosaccharide precursor assembly (15); Protein modification > glycosylation > N-linked glycosylation > oligosaccharyl transferase (OST) complex (10); Protein modification > glycosylation > N-linked glycosylation > complex N-glycan maturation (16); Protein modification > glycosylation > N-linked glycosylation > paucimannosidic N-glycan formation (8)
